Organism: Segatella copri DSM 18205, genome GCF_020735445.1 (Bacteroidota); 9 of 12 orthologous groups of one pathway present.

- ArgB, N-acetylglutamate kinase (COG0548; EC 2.7.2.8): LK433_RS01630 (WP_006849201.1, 256 aa)
- ArgC, N-acetyl-gamma-glutamylphosphate reductase (COG0002; EC 1.2.1.38): LK433_RS00760 (WP_006847534.1, 333 aa)
- ArgD, Acetylornithine aminotransferase (COG4992; EC 2.6.1.11;EC 2.6.1.17): LK433_RS00765 (WP_006847535.1, 380 aa)
- ArgE, Acetylornithine deacetylase (COG0624; EC 3.5.1.16): LK433_RS01115 (WP_006847612.1, 354 aa)
- CarA, Carbamoylphosphate synthase small subunit (COG0505; EC 6.3.5.5): LK433_RS07190 (WP_040553026.1, 358 aa)
- CarB, Carbamoylphosphate synthase large subunit (COG0458; EC 6.3.5.5): LK433_RS07195 (WP_006847425.1, 1077 aa), LK433_RS12850 (WP_040553206.1, 1076 aa), LK433_RS14415 (WP_006848626.1, 318 aa)
- ArgF, Ornithine carbamoyltransferase (COG0078; EC 2.1.3.3): LK433_RS00855 (WP_006847559.1, 320 aa)
- ArgG, Argininosuccinate synthase (COG0137; EC 6.3.4.5): LK433_RS00755 (WP_006847533.1, 400 aa)
- ArgH, Argininosuccinate lyase (COG0165; EC 4.3.2.1): LK433_RS03000 (WP_006848068.1, 445 aa)
Not found in this genome: ArgA (COG1246), ArgJ (COG1364), ArgD (COG0160)

Pathway or system: Arginine biosynthesis.
